A KEGG organism pathway
Organism: Slackia heliotrinireducens (Prokaryotes > Bacteria > Actinomycetota > Slackia)
Derived from the reference map by orthology, which does not show that the pathway is active here.

Reactions:
* 1-Acyl-sn-glycerol 3-phosphate => Phosphatidate. Phosphatidate + CoA <=> 1-Acyl-sn-glycerol 3-phosphate + Acyl-CoA (R02241, EC 2.3.1.51). Catalysed by 1-acyl-sn-glycerol-3-phosphate acyltransferase: Shel_09670.
* Glycerol => sn-Glycerol 3-phosphate. ATP + Glycerol <=> ADP + sn-Glycerol 3-phosphate (R00847, EC 2.7.1.30). Catalysed by glycerol kinase: Shel_21570.
* Acyl phosphate + sn-Glycerol 3-phosphate => 1-Acyl-sn-glycerol 3-phosphate. Acyl phosphate + sn-Glycerol 3-phosphate <=> 1-Acyl-sn-glycerol 3-phosphate + Orthophosphate (R12241, EC 2.3.1.275). Catalysed by acyl phosphate:glycerol-3-phosphate acyltransferase: Shel_09710.
* Diglucosyldiacylglycerol => Glycerophosphoglycoglycerolipid. Phosphatidylglycerol + Diglucosyldiacylglycerol <=> 1,2-Diacyl-sn-glycerol + Glycerophosphoglycoglycerolipid (R05081, EC 2.7.8.20). Catalysed by lipoteichoic acid synthase: Shel_04570.
* Digalactosyl-diacylglycerol => 1,2-Diacyl-3-beta-D-galactosyl-sn-glycerol. Digalactosyl-diacylglycerol + H2O <=> 1,2-Diacyl-3-beta-D-galactosyl-sn-glycerol + D-Galactose (R04470, EC 3.2.1.22). Catalysed by alpha-galactosidase: Shel_06470.
* alpha-Kojibiosyldiacylglycerol => Glycerophosphoglycoglycerolipid. Phosphatidylglycerol + alpha-Kojibiosyldiacylglycerol <=> 1,2-Diacyl-sn-glycerol + Glycerophosphoglycoglycerolipid (R10849, EC 2.7.8.20). Catalysed by lipoteichoic acid synthase: Shel_04570.
* D-Glyceraldehyde <=> D-Glycerate. D-Glyceraldehyde + NAD+ + H2O <=> D-Glycerate + NADH + H+ (R01752, EC 1.2.1.3). Catalysed by aldehyde dehydrogenase (NAD+): Shel_24180.
* D-Glycerate => 2-Phospho-D-glycerate. D-Glycerate + ATP <=> 2-Phospho-D-glycerate + ADP (R08572, EC 2.7.1.165). Catalysed by glycerate 2-kinase: Shel_24350.
* Acyl-[acyl-carrier protein] => Acyl phosphate. Acyl-[acyl-carrier protein] + Orthophosphate <=> Acyl phosphate + Acyl-carrier protein (R12240, EC 2.3.1.274). Catalysed by phosphate acyltransferase: Shel_10060.

Compounds on the reference map, across all species:
UDP-glucose; Acyl-CoA; sn-Glycerol 3-phosphate; D-Glucose 1-phosphate; Glycerone phosphate; Glycerol; Fatty acid; Acyl-[acyl-carrier protein]; Glycerone; 3-Phospho-D-glycerate; D-Glycerate; Phosphatidate; Triacylglycerol; D-Glyceraldehyde; 2-Phospho-D-glycerate; 1,2-Diacyl-sn-glycerol; 1-Acyl-sn-glycerol 3-phosphate; 3-Hydroxypropanal; 1-Acylglycerol; Acyl phosphate; Propane-1,3-diol; 1,2-Diacyl-3-beta-D-galactosyl-sn-glycerol; 3-D-Glucosyl-1,2-diacylglycerol; 2-Acyl-3-O-(beta-D-galactosyl)-sn-glycerol; 1,2-Diacyl-3-[3-(alpha-D-N-acetylneuraminyl)-beta-D-galactosyl]-sn-glycerol; 3-beta-D-Galactosyl-sn-glycerol; Digalactosyl-diacylglycerol; Acyl1-monogalactosyl-diacylglycerol; Diglucosyldiacylglycerol; Glycerophosphoglycoglycerolipid; Lipoteichoic acid; 1,2-Diacyl-3-alpha-D-glucosyl-sn-glycerol; alpha-Kojibiosyldiacylglycerol; UDP-6-sulfoquinovose; Sulfoquinovosyldiacylglycerol; Glycerophosphoglycoglycerolipid; Lipoteichoic acid; 1,2-Diacyl-3-O-[beta-D-galactosyl-(1->6)-beta-D-galactosyl]-sn-glycerol

Name of this pathway: Glycerolipid metabolism - Slackia heliotrinireducens
KEGG pathway shi00561
Class: Metabolism > Lipid metabolism

Related pathways:
* Glycolysis / Gluconeogenesis; Fatty acid degradation; Glycerophospholipid metabolism
